Organism: Litorivita pollutaquae. Proteins placed by automatic annotation (unreviewed entries).

Sub-pathway: N(2)-acetyl-L-ornithine from L-glutamate
Step 1 of 4: amino-acid N-acetyltransferase (EC 2.3.1.1); glutamate N-acetyltransferase (EC 2.3.1.35). Genes: argJ (DI396_09300, A0A2V4NMT4)
  L-glutamate + acetyl-CoA = N-acetyl-L-glutamate + CoA + H(+) [RHEA:24292]
  N(2)-acetyl-L-ornithine + L-glutamate = N-acetyl-L-glutamate + L-ornithine [RHEA:15349]
Step 2 of 4: acetylglutamate kinase (EC 2.7.2.8). Genes: argB (DI396_11180, A0A2V4NLE6)
  N-acetyl-L-glutamate + ATP = N-acetyl-L-glutamyl 5-phosphate + ADP [RHEA:14629]
Step 3 of 4: N-acetyl-gamma-glutamyl-phosphate reductase (EC 1.2.1.38). Genes: argC (DI396_00590, A0A2V4MVF4)
  N-acetyl-L-glutamate 5-semialdehyde + phosphate + NADP(+) = N-acetyl-L-glutamyl 5-phosphate + NADPH + H(+) [RHEA:21588]
Step 4 of 4: acetylornithine transaminase (EC 2.6.1.11). Genes: argD (DI396_03810, A0A2V4MYA1)
  N(2)-acetyl-L-ornithine + 2-oxoglutarate = N-acetyl-L-glutamate 5-semialdehyde + L-glutamate [RHEA:18049]

Sub-pathway: carbamoyl phosphate from bicarbonate
Step 1 of 1: carbamoyl-phosphate synthase (glutamine-hydrolyzing) (EC 6.3.5.5). Genes: carA (DI396_01425, A0A2V4MY33)
  hydrogencarbonate + L-glutamine + 2 ATP + H2O = carbamoyl phosphate + L-glutamate + 2 ADP + phosphate + 2 H(+) [RHEA:18633]
  L-glutamine + H2O = L-glutamate + NH4(+) [RHEA:15889]
Step 1 of 1: carbamoyl-phosphate synthase (glutamine-hydrolyzing) (EC 6.3.5.5); carbamoyl-phosphate synthase (ammonia) (EC 6.3.4.16). Genes: carB (DI396_02505, A0A2V4MQD7)
  hydrogencarbonate + L-glutamine + 2 ATP + H2O = carbamoyl phosphate + L-glutamate + 2 ADP + phosphate + 2 H(+) [RHEA:18633]
  hydrogencarbonate + NH4(+) + 2 ATP = carbamoyl phosphate + 2 ADP + phosphate + 2 H(+) [RHEA:18029]

Sub-pathway: L-arginine from L-ornithine and carbamoyl phosphate
Step 2 of 3: argininosuccinate synthase (EC 6.3.4.5). Genes: argG (DI396_09160, A0A2V4NBR5)
  L-citrulline + L-aspartate + ATP = 2-(N(omega)-L-arginino)succinate + AMP + diphosphate + H(+) [RHEA:10932]
Step 3 of 3: argininosuccinate lyase (EC 4.3.2.1). Genes: argH (DI396_06895, A0A2V4MM96)
  2-(N(omega)-L-arginino)succinate = fumarate + L-arginine [RHEA:24020]

Pathway: L-arginine biosynthesis (amino-acid biosynthesis) in Litorivita pollutaquae.
